Glycolysis in Kordia algicida OT-1

Class: Carbohydrate degradation. Proteins placed by automatic annotation (unreviewed entries).

Sub-pathway: D-glyceraldehyde 3-phosphate and glycerone phosphate from D-glucose
Step 2 of 4: glucose-6-phosphate isomerase (EC 5.3.1.9). Genes: pgi (KAOT1_15743, A9DQD7)
  alpha-D-glucose 6-phosphate = beta-D-fructose 6-phosphate [RHEA:11816]
Step 3 of 4: 6-phosphofructokinase (EC 2.7.1.11). Genes: pfkA (KAOT1_02827, A9DUM2)
  beta-D-fructose 6-phosphate + ATP = beta-D-fructose 1,6-bisphosphate + ADP + H(+) [RHEA:16109]
Step 4 of 4: fructose-bisphosphate aldolase (EC 4.1.2.13). Genes: KAOT1_21657 (A9DMX8)
  beta-D-fructose 1,6-bisphosphate = D-glyceraldehyde 3-phosphate + dihydroxyacetone phosphate [RHEA:14729]

Sub-pathway: D-glyceraldehyde 3-phosphate from glycerone phosphate
Step 1 of 1: triose-phosphate isomerase (EC 5.3.1.1). Genes: tpiA (KAOT1_10491, A9EB54)
  D-glyceraldehyde 3-phosphate = dihydroxyacetone phosphate [RHEA:18585]

Sub-pathway: pyruvate from D-glyceraldehyde 3-phosphate
Step 2 of 5: phosphoglycerate kinase (EC 2.7.2.3). Genes: pgk (KAOT1_16863, A9DRW9)
  (2R)-3-phosphoglycerate + ATP = (2R)-3-phospho-glyceroyl phosphate + ADP [RHEA:14801]
Step 3 of 5: phosphoglycerate mutase (2,3-diphosphoglycerate-dependent) (EC 5.4.2.11); phosphoglycerate mutase (2,3-diphosphoglycerate-independent) (EC 5.4.2.12). Genes: gpmI (KAOT1_21916, A9E0X2)
  (2R)-2-phosphoglycerate = (2R)-3-phosphoglycerate [RHEA:15901]
Step 4 of 5: phosphopyruvate hydratase (EC 4.2.1.11). Genes: eno (KAOT1_12037, A9DIN9)
  (2R)-2-phosphoglycerate = phosphoenolpyruvate + H2O [RHEA:10164]
Step 5 of 5: pyruvate kinase (EC 2.7.1.40). Genes: KAOT1_17093 (A9DS87)
  pyruvate + ATP = phosphoenolpyruvate + ADP + H(+) [RHEA:18157]
